MapMan bin: Photosynthesis > photophosphorylation > chlororespiration > NADH dehydrogenase-like (NDH) complex > subcomplex A > component NdhH
Species: Gossypium hirsutum
Database: MapMan bin assignment (PLAZA 5.0)
Identifier: 1.1.8.1.2.1
Parent bin: Photosynthesis > photophosphorylation > chlororespiration > NADH dehydrogenase-like (NDH) complex > subcomplex A

Genes assigned to this bin (2):
- Gohir.1Z049694
- Gohir.D11G334151
